Phospholipid metabolism in Glycomyces artemisiae

Class: Lipid metabolism. Proteins placed by automatic annotation (unreviewed entries).

Other members. Genes: B0I28_108260 (A0A2T0UG82), B0I28_101334 (A0A2T0UVY5)
